L-arginine biosynthesis in Halosimplex litoreum

Class: Amino-acid biosynthesis. Proteins placed by automatic annotation (unreviewed entries).

Sub-pathway: carbamoyl phosphate from bicarbonate
Step 1 of 1: carbamoyl-phosphate synthase (glutamine-hydrolyzing) (EC 6.3.5.5). Genes: carA (I7X12_00440, A0A7T3FYT9)
  hydrogencarbonate + L-glutamine + 2 ATP + H2O = carbamoyl phosphate + L-glutamate + 2 ADP + phosphate + 2 H(+) [RHEA:18633]
  L-glutamine + H2O = L-glutamate + NH4(+) [RHEA:15889]
Step 1 of 1: carbamoyl-phosphate synthase (glutamine-hydrolyzing) (EC 6.3.5.5); carbamoyl-phosphate synthase (ammonia) (EC 6.3.4.16). Genes: carB (I7X12_00475, A0A7T3FYW5)
  hydrogencarbonate + L-glutamine + 2 ATP + H2O = carbamoyl phosphate + L-glutamate + 2 ADP + phosphate + 2 H(+) [RHEA:18633]
  hydrogencarbonate + NH4(+) + 2 ATP = carbamoyl phosphate + 2 ADP + phosphate + 2 H(+) [RHEA:18029]

Sub-pathway: L-arginine from L-ornithine and carbamoyl phosphate
Step 2 of 3: argininosuccinate synthase (EC 6.3.4.5). Genes: argG (I7X12_08350, A0A7U3WAG0)
  L-citrulline + L-aspartate + ATP = 2-(N(omega)-L-arginino)succinate + AMP + diphosphate + H(+) [RHEA:10932]
Step 3 of 3: argininosuccinate lyase (EC 4.3.2.1). Genes: argH (I7X12_08355, A0A7U3WAG1)
  2-(N(omega)-L-arginino)succinate = fumarate + L-arginine [RHEA:24020]

Not placed at a step:
Member: [amino-group carrier protein]-L-2-aminoadipate 6-kinase (EC 2.7.2.17); [amino-group carrier protein]-L-glutamate 6-kinase (EC 2.7.2.19). Genes: lysZ (I7X12_08375, A0A7U3WAG4)
  [amino-group carrier protein]-C-terminal-N-(1,4-dicarboxybutan-1-yl)-L-glutamine + ATP = [amino-group carrier protein]-C-terminal-N-(1-carboxy-5-phosphooxy-5-oxopentan-1-yl)-L-glutamine + ADP [RHEA:41944]
  [amino-group carrier protein]-C-terminal-gamma-(L-glutamyl)-L-glutamate + ATP = [amino-group carrier protein]-C-terminal-gamma-(5-phospho-L-glutamyl)-L-glutamate + ADP [RHEA:52632]
Member: [amino group carrier protein]-lysine hydrolase (EC 3.5.1.130); [amino group carrier protein]-ornithine hydrolase (EC 3.5.1.132). Genes: lysK (I7X12_08385, A0A7U3WAG6)
  [amino-group carrier protein]-C-terminal-gamma-(L-lysyl)-L-glutamate + H2O = [amino-group carrier protein]-C-terminal-L-glutamate + L-lysine [RHEA:48684]
  [amino-group carrier protein]-C-terminal-gamma-(L-ornithyl)-L-glutamate + H2O = [amino-group carrier protein]-C-terminal-L-glutamate + L-ornithine [RHEA:52676]
Member: [amino-group carrier protein]-5-phospho-L-glutamate reductase (EC 1.2.1.106); [amino-group carrier protein]-6-phospho-L-2-aminoadipate reductase (EC 1.2.1.103). Genes: lysY (I7X12_08370, A0A7U3WAG3)
  [amino-group carrier protein]-C-terminal-gamma-(L-glutamyl-5-semialdehyde)-L-glutamate + phosphate + NADP(+) = [amino-group carrier protein]-C-terminal-gamma-(5-phospho-L-glutamyl)-L-glutamate + NADPH + H(+) [RHEA:52668]
  [amino-group carrier protein]-C-terminal-N-(1-carboxy-5-oxopentan-1-yl)-L-glutamine + phosphate + NADP(+) = [amino-group carrier protein]-C-terminal-N-(1-carboxy-5-phosphooxy-5-oxopentan-1-yl)-L-glutamine + NADPH + H(+) [RHEA:41948]
Member: [amino-group carrier protein]-gamma-(L-ornithyl)-L-glutamate aminotransferase (EC 2.6.1.124); [amino group carrier protein]-gamma-(L-lysyl)-L-glutamate aminotransferase (EC 2.6.1.118). Genes: lysJ (I7X12_08380, A0A7U3WAG5)
  [amino-group carrier protein]-C-terminal-gamma-(L-ornithyl)-L-glutamate + 2-oxoglutarate = [amino-group carrier protein]-C-terminal-gamma-(L-glutamyl-5-semialdehyde)-L-glutamate + L-glutamate [RHEA:52672]
  [amino-group carrier protein]-C-terminal-gamma-(L-lysyl)-L-glutamate + 2-oxoglutarate = [amino-group carrier protein]-C-terminal-N-(1-carboxy-5-oxopentan-1-yl)-L-glutamine + L-glutamate [RHEA:41952]
